Valine, leucine and isoleucine degradation - Scytonema sp. HK-05
KEGG pathway scyt00280
Organism: Scytonema sp. HK-05 (Prokaryotes > Bacteria > Cyanobacteriota > Scytonema)
The steps and any description are KEGG's general ones. This genome's genes are matched to them by orthology.
Class: Metabolism > Amino acid metabolism

[Reactions]
  L-Leucine <=> 4-Methyl-2-oxopentanoate. L-Leucine + 2-Oxoglutarate <=> 4-Methyl-2-oxopentanoate + L-Glutamate (R01090, EC 2.6.1.42). Catalysed by branched-chain amino acid aminotransferase: ilvE (SAMD_00110).
  Enzyme N6-(dihydrolipoyl)lysine => Enzyme N6-(lipoyl)lysine. Enzyme N6-(dihydrolipoyl)lysine + NAD+ <=> Enzyme N6-(lipoyl)lysine + NADH + H+ (R07618, EC 1.8.1.4). Catalysed by dihydrolipoyl dehydrogenase: SAMD_48210.
  (S)-3-Hydroxyisobutyrate <=> (S)-Methylmalonate semialdehyde. (S)-3-Hydroxyisobutyrate + NAD+ <=> (S)-Methylmalonate semialdehyde + NADH + H+ (R05066, EC 1.1.1.31). Catalysed by 3-hydroxyisobutyrate dehydrogenase: SAMD_40860.
  (S)-Methylmalonate semialdehyde => Methylmalonate. (S)-Methylmalonate semialdehyde + NAD+ + H2O <=> Methylmalonate + NADH + H+ (R03869, EC 1.2.1.3). Catalysed by aldehyde dehydrogenase (NAD+): SAMD_14210, SAMD_15000.
  L-Valine <=> 3-Methyl-2-oxobutanoic acid. L-Valine + 2-Oxoglutarate <=> 3-Methyl-2-oxobutanoic acid + L-Glutamate (R01214, EC 2.6.1.42). Catalysed by branched-chain amino acid aminotransferase: ilvE.
  2-Methyl-3-oxopropanoate => Propanoyl-CoA. 2-Methyl-3-oxopropanoate + CoA + NAD+ <=> Propanoyl-CoA + CO2 + NADH + H+ (R00922, EC 1.2.1.27). Catalysed by malonate-semialdehyde dehydrogenase (acetylating) / methylmalonate-semialdehyde dehydrogenase: SAMD_13830.
  L-Isoleucine <=> (S)-3-Methyl-2-oxopentanoic acid. L-Isoleucine + 2-Oxoglutarate <=> (S)-3-Methyl-2-oxopentanoic acid + L-Glutamate (R02199, EC 2.6.1.42). Catalysed by branched-chain amino acid aminotransferase: ilvE.
